Cell wall organisation > cutin and suberin > export
Daucus carota, MapMan bin assignment (PLAZA 5.0)

Identifier: 21.9.4
Parent bin: Cell wall organisation > cutin and suberin
Child terms with annotated genes: Cell wall organisation > cutin and suberin > export > suberin/cutin lipid exporter (DSO) (2); Cell wall organisation > cutin and suberin > export > wax lipid exporter (CER5) (3); Cell wall organisation > cutin and suberin > export > cuticular lipid exporter (PEC1) (1); Cell wall organisation > cutin and suberin > export > cuticular lipid transfer accessory factor (LTPG) (1)

Cell wall organisation > cutin and suberin > export > suberin/cutin lipid exporter (DSO) (2):
- DCAR_011389
- DCAR_015172

Cell wall organisation > cutin and suberin > export > wax lipid exporter (CER5) (3):
- DCAR_002084
- DCAR_029966
- DCAR_029967

Cell wall organisation > cutin and suberin > export > cuticular lipid exporter (PEC1) (1):
- DCAR_010401

Cell wall organisation > cutin and suberin > export > cuticular lipid transfer accessory factor (LTPG) (1):
- DCAR_007003
